5-phospho-alpha-D-ribose 1-diphosphate biosynthesis in Thermomonas brevis

Class: Metabolic intermediate biosynthesis. Proteins placed by automatic annotation (unreviewed entries).

Sub-pathway: 5-phospho-alpha-D-ribose 1-diphosphate from D-ribose 5-phosphate (route I)
Step 1 of 1: ribose-phosphate diphosphokinase (EC 2.7.6.1). Genes: prs (H9L17_11985, A0A7G9QRC8)
  D-ribose 5-phosphate + ATP = 5-phospho-alpha-D-ribose 1-diphosphate + AMP + H(+) [RHEA:15609]

Not placed at a step:
Member: phosphopentomutase (EC 5.4.2.7). Genes: deoB (H9L17_15695, A0A7G9QTA4)
  alpha-D-ribose 1-phosphate = D-ribose 5-phosphate [RHEA:18793]
  2-deoxy-alpha-D-ribose 1-phosphate = 2-deoxy-D-ribose 5-phosphate [RHEA:27658]
